Tryptophan metabolism - Caldalkalibacillus thermarum
KEGG pathway cthu00380
Organism: Caldalkalibacillus thermarum (Prokaryotes > Bacteria > Bacilli > Caldalkalibacillus)
Projected from a reference pathway through KEGG orthologs, so not all of it need apply to this organism.
Only part of this genome's gene assignments is listed here.
Class: Metabolism > Amino acid metabolism

Reactions:
  L-Formylkynurenine => L-Kynurenine. L-Formylkynurenine + H2O <=> Formate + L-Kynurenine (R01959, EC 3.5.1.9). Catalysed by arylformamidase: HUR95_13995.
  L-Tryptophan => Indole. L-Tryptophan + H2O <=> Indole + Pyruvate + Ammonia (R00673, EC 4.1.99.1). Catalysed by tryptophanase: HUR95_16640.
  3-Hydroxyanthranilate => Cinnavalininate. 2 3-Hydroxyanthranilate + 4 Oxygen <=> Cinnavalininate + 2 Superoxide + 2 Hydrogen peroxide + 2 H+ (R02670, EC 1.11.1.21). Catalysed by catalase-peroxidase: katG (HUR95_11110), katG (HUR95_16820).
  Indole-3-acetaldehyde => Indole-3-acetate. Indole-3-acetaldehyde + NAD+ + H2O <=> Indole-3-acetate + NADH + H+ (R02678, EC 1.2.1.3). Catalysed by aldehyde dehydrogenase (NAD+): HUR95_01470, HUR95_07910.
  (Indol-3-yl)acetamide => Indole-3-acetate. (Indol-3-yl)acetamide + H2O <=> Indole-3-acetate + Ammonia (R03096, EC 3.5.1.4). Catalysed by amidase: HUR95_08010.
  3-Indoleacetonitrile => (Indol-3-yl)acetamide. (Indol-3-yl)acetamide <=> 3-Indoleacetonitrile + H2O (R04020, EC 4.2.1.84). Catalysed by nitrile hydratase subunit alpha: nthA (HUR95_12190); nitrile hydratase subunit beta: nthB (HUR95_12195).
  Formylanthranilate => Anthranilate. Formylanthranilate + H2O <=> Formate + Anthranilate (R00988, EC 3.5.1.9). Catalysed by arylformamidase: HUR95_13995.
  2-Oxoadipate => Glutaryl-CoA. 2-Oxoadipate + CoA + NAD+ <=> Glutaryl-CoA + CO2 + NADH + H+ (R01933, EC 1.2.1.-). Catalysed by dihydrolipoyl dehydrogenase: lpdA (HUR95_09735), lpdA (HUR95_13855); 2-oxoglutarate dehydrogenase E2 component (dihydrolipoamide succinyltransferase): odhB (HUR95_06460).
  Crotonoyl-CoA => (S)-3-Hydroxybutanoyl-CoA. (S)-3-Hydroxybutanoyl-CoA <=> Crotonoyl-CoA + H2O (R03026, EC 4.2.1.17). Catalysed by enoyl-CoA hydratase: HUR95_03540.
  Acetoacetyl-CoA => Acetyl-CoA. 2 Acetyl-CoA <=> CoA + Acetoacetyl-CoA (R00238, EC 2.3.1.9). Catalysed by acetyl-CoA C-acetyltransferase: HUR95_01770, HUR95_01925, HUR95_15240, HUR95_15260.
  5-Hydroxy-N-formylkynurenine => 5-Hydroxykynurenine. 5-Hydroxy-N-formylkynurenine + H2O <=> 5-Hydroxykynurenine + Formate (R04911, EC 3.5.1.9). Catalysed by arylformamidase: HUR95_13995.
  5-Hydroxyindoleacetaldehyde => 5-Hydroxyindoleacetate. 5-Hydroxyindoleacetaldehyde + NAD+ + H2O <=> 5-Hydroxyindoleacetate + H+ + NADH (R04903, EC 1.2.1.3). Catalysed by aldehyde dehydrogenase (NAD+): HUR95_01470, HUR95_07910.
